# Purine metabolism - Campylobacter gracilis
KEGG pathway cgra00230
Organism: Campylobacter gracilis (Prokaryotes > Bacteria > Campylobacterota > Campylobacter)
Genes are placed on KEGG's reference pathway by orthology. The organism may not use every step.
Class: Metabolism > Nucleotide metabolism

Guanine ribonucleotide biosynthesis, IMP => GDP,GTP (module M00050, complete in this genome)
1. IMP => Xanthosine 5'-phosphate. IMP + NAD+ + H2O <=> Xanthosine 5'-phosphate + NADH + H+ (R01130, EC 1.1.1.205). Catalysed by IMP dehydrogenase: guaB (CGRAC_0669).
2. Xanthosine 5'-phosphate => GMP. ATP + Xanthosine 5'-phosphate + Ammonia <=> AMP + Diphosphate + GMP (R01230, EC 6.3.5.2). Catalysed by GMP synthase (glutamine-hydrolysing): guaA (CGRAC_0455). Alternatively: ATP + Xanthosine 5'-phosphate + L-Glutamine + H2O <=> AMP + Diphosphate + GMP + L-Glutamate (R01231, EC 6.3.5.2). Catalysed by GMP synthase (glutamine-hydrolysing): guaA.
3. GMP <=> GDP. ATP + GMP <=> ADP + GDP (R00332, EC 2.7.4.8). Catalysed by guanylate kinase: gmk (CGRAC_0843).
4. GDP <=> GTP. ATP + GDP <=> ADP + GTP (R00330, EC 2.7.4.6). Catalysed by nucleoside-diphosphate kinase: ndk (CGRAC_1842).

Adenine ribonucleotide biosynthesis, IMP => ADP,ATP (module M00049, complete in this genome)
1. IMP => N6-(1,2-Dicarboxyethyl)-AMP. GTP + IMP + L-Aspartate <=> GDP + Orthophosphate + N6-(1,2-Dicarboxyethyl)-AMP (R01135, EC 6.3.4.4). Catalysed by adenylosuccinate synthase: purA (CGRAC_0356).
2. N6-(1,2-Dicarboxyethyl)-AMP => AMP. N6-(1,2-Dicarboxyethyl)-AMP <=> Fumarate + AMP (R01083, EC 4.3.2.2). Catalysed by adenylosuccinate lyase: purB (CGRAC_0050).
3. AMP <=> ADP. ATP + AMP <=> 2 ADP (R00127, EC 2.7.4.3). Catalysed by adenylate kinase: adk (CGRAC_0993).
4. ADP <=> ATP. ATP + NDP <=> ADP + Nucleoside triphosphate (R00331, EC 2.7.4.6). Catalysed by nucleoside-diphosphate kinase: ndk.

Deoxyribonucleotide biosynthesis, ADP/GDP/CDP/UDP => dATP/dGTP/dCTP/dUTP (module M00053, complete in this genome)
1. ADP => dADP. dADP + Thioredoxin disulfide + H2O <=> Thioredoxin + ADP (R02017, EC 1.17.4.1). Catalysed by ribonucleoside-diphosphate reductase alpha chain: nrdA (CGRAC_2109); ribonucleoside-diphosphate reductase beta chain: nrdB (CGRAC_0507).
2. dADP <=> dATP. ATP + dADP <=> ADP + dATP (R01137, EC 2.7.4.6). Catalysed by nucleoside-diphosphate kinase: ndk.
3. New starting compound: GDP => dGDP. dGDP + Thioredoxin disulfide + H2O <=> GDP + Thioredoxin (R02019, EC 1.17.4.1). Catalysed by ribonucleoside-diphosphate reductase alpha chain: nrdA; ribonucleoside-diphosphate reductase beta chain: nrdB.
4. dGDP <=> dGTP. ATP + dGDP <=> ADP + dGTP (R01857, EC 2.7.4.6). Catalysed by nucleoside-diphosphate kinase: ndk.
5. New starting compound: CDP => dCDP. dCDP + Thioredoxin disulfide + H2O <=> Thioredoxin + CDP (R02024, EC 1.17.4.1). Catalysed by ribonucleoside-diphosphate reductase alpha chain: nrdA; ribonucleoside-diphosphate reductase beta chain: nrdB.
6. dCDP => dCTP. ATP + dCDP <=> ADP + dCTP (R02326, EC 2.7.4.6). Catalysed by nucleoside-diphosphate kinase: ndk.
7. New starting compound: UDP => dUDP. dUDP + Thioredoxin disulfide + H2O <=> Thioredoxin + UDP (R02018, EC 1.17.4.1). Catalysed by ribonucleoside-diphosphate reductase alpha chain: nrdA; ribonucleoside-diphosphate reductase beta chain: nrdB.
8. dUDP => dUTP. ATP + dUDP <=> ADP + dUTP (R02331, EC 2.7.4.6). Catalysed by nucleoside-diphosphate kinase: ndk.

De novo purine biosynthesis, PRPP + glutamine => IMP (module M00048, partly present)
1. 5-Phospho-alpha-D-ribose 1-diphosphate + L-Glutamine => 5-Phosphoribosylamine. 5-Phosphoribosylamine + Diphosphate + L-Glutamate <=> L-Glutamine + 5-Phospho-alpha-D-ribose 1-diphosphate + H2O (R01072, EC 2.4.2.14). Catalysed by amidophosphoribosyltransferase: purF (CGRAC_0278).
2. 5-Phosphoribosylamine => 5'-Phosphoribosylglycinamide. ATP + 5-Phosphoribosylamine + Glycine <=> ADP + Orthophosphate + 5'-Phosphoribosylglycinamide (R04144, EC 6.3.4.13). Catalysed by phosphoribosylamine---glycine ligase: purD (CGRAC_0097).
3. 5'-Phosphoribosylglycinamide => 5'-Phosphoribosyl-N-formylglycinamide. 10-Formyltetrahydrofolate + 5'-Phosphoribosylglycinamide <=> Tetrahydrofolate + 5'-Phosphoribosyl-N-formylglycinamide (R04325, EC 2.1.2.2). Catalysed by phosphoribosylglycinamide formyltransferase 1: purN (CGRAC_0076).
4. 5'-Phosphoribosyl-N-formylglycinamide => 2-(Formamido)-N1-(5'-phosphoribosyl)acetamidine. ATP + 5'-Phosphoribosyl-N-formylglycinamide + L-Glutamine + H2O <=> ADP + Orthophosphate + 2-(Formamido)-N1-(5'-phosphoribosyl)acetamidine + L-Glutamate (R04463, EC 6.3.5.3). Catalysed by phosphoribosylformylglycinamidine synthase subunit PurS: purS (CGRAC_1300); phosphoribosylformylglycinamidine synthase subunit PurQ / glutaminase: purQ (CGRAC_1299); phosphoribosylformylglycinamidine synthase subunit PurL: purL (CGRAC_1410).
5. 2-(Formamido)-N1-(5'-phosphoribosyl)acetamidine => Aminoimidazole ribotide. ATP + 2-(Formamido)-N1-(5'-phosphoribosyl)acetamidine <=> ADP + Orthophosphate + Aminoimidazole ribotide (R04208, EC 6.3.3.1). Catalysed by phosphoribosylformylglycinamidine cyclo-ligase: purM (CGRAC_0160).
6. Aminoimidazole ribotide => 5-Carboxyamino-1-(5-phospho-D-ribosyl)imidazole. Reaction R07404. No gene is listed for this step.
7. 5-Carboxyamino-1-(5-phospho-D-ribosyl)imidazole <=> 1-(5-Phospho-D-ribosyl)-5-amino-4-imidazolecarboxylate (R07405, EC 5.4.99.18). Catalysed by 5-(carboxyamino)imidazole ribonucleotide mutase: purE (CGRAC_1725).
8. 1-(5-Phospho-D-ribosyl)-5-amino-4-imidazolecarboxylate <=> 1-(5'-Phosphoribosyl)-5-amino-4-(N-succinocarboxamide)-imidazole. ATP + 1-(5-Phospho-D-ribosyl)-5-amino-4-imidazolecarboxylate + L-Aspartate <=> ADP + Orthophosphate + 1-(5'-Phosphoribosyl)-5-amino-4-(N-succinocarboxamide)-imidazole (R04591, EC 6.3.2.6). Catalysed by phosphoribosylaminoimidazole-succinocarboxamide synthase: purC (CGRAC_1301).
9. 1-(5'-Phosphoribosyl)-5-amino-4-(N-succinocarboxamide)-imidazole <=> 1-(5'-Phosphoribosyl)-5-amino-4-imidazolecarboxamide. 1-(5'-Phosphoribosyl)-5-amino-4-(N-succinocarboxamide)-imidazole <=> Fumarate + 1-(5'-Phosphoribosyl)-5-amino-4-imidazolecarboxamide (R04559, EC 4.3.2.2). Catalysed by adenylosuccinate lyase: purB.
10. 1-(5'-Phosphoribosyl)-5-amino-4-imidazolecarboxamide => 1-(5'-Phosphoribosyl)-5-formamido-4-imidazolecarboxamide. 10-Formyltetrahydrofolate + 1-(5'-Phosphoribosyl)-5-amino-4-imidazolecarboxamide <=> Tetrahydrofolate + 1-(5'-Phosphoribosyl)-5-formamido-4-imidazolecarboxamide (R04560, EC 2.1.2.3). Catalysed by phosphoribosylaminoimidazolecarboxamide formyltransferase / IMP cyclohydrolase: purH (CGRAC_1401).
11. 1-(5'-Phosphoribosyl)-5-formamido-4-imidazolecarboxamide <=> IMP. IMP + H2O <=> 1-(5'-Phosphoribosyl)-5-formamido-4-imidazolecarboxamide (R01127, EC 3.5.4.10). Catalysed by phosphoribosylaminoimidazolecarboxamide formyltransferase / IMP cyclohydrolase: purH.

Adenine ribonucleotide degradation, AMP => Urate (module M00958, partly present)
1. AMP => IMP. Reaction R00181. No gene is listed for this step.
2. IMP => Inosine. IMP + H2O <=> Inosine + Orthophosphate (R01126, EC 3.1.3.5). Catalysed by 5'/3'-nucleotidase: surE (CGRAC_0418).
3. From the substrate of step 1: AMP => Adenosine. AMP + H2O <=> Adenosine + Orthophosphate (R00183, EC 3.1.3.5). Catalysed by 5'/3'-nucleotidase: surE.
4. Adenosine => Inosine. Adenosine + H2O <=> Inosine + Ammonia (R01560, EC 3.5.4.4). Catalysed by purine-nucleoside/S-methyl-5'-thioadenosine phosphorylase / adenosine deaminase: CGRAC_0837.
5. Inosine <=> Hypoxanthine. Inosine + Orthophosphate <=> Hypoxanthine + alpha-D-Ribose 1-phosphate (R01863, EC 2.4.2.1). Catalysed by purine-nucleoside/S-methyl-5'-thioadenosine phosphorylase / adenosine deaminase: CGRAC_0837.
6. Hypoxanthine => Xanthine. Reaction R01768 or R01769. No gene is listed for this step.
7. Xanthine => Urate. Reaction R02103 or R02107. No gene is listed for this step.

Guanine ribonucleotide degradation, GMP => Urate (module M00959, partly present)
1. GMP => Guanosine. GMP + H2O <=> Guanosine + Orthophosphate (R01227, EC 3.1.3.5). Catalysed by 5'/3'-nucleotidase: surE.
2. Guanosine <=> Guanine. Guanosine + Orthophosphate <=> Guanine + alpha-D-Ribose 1-phosphate (R02147, EC 2.4.2.1). Catalysed by purine-nucleoside/S-methyl-5'-thioadenosine phosphorylase / adenosine deaminase: CGRAC_0837.
3. Guanine => Xanthine. Reaction R01676. No gene is listed for this step.
4. Xanthine => Urate. Reaction R02103 or R02107. No gene is listed for this step.

Further reactions
- D-Ribose 5-phosphate => 5-Phospho-alpha-D-ribose 1-diphosphate. ATP + D-Ribose 5-phosphate <=> AMP + 5-Phospho-alpha-D-ribose 1-diphosphate (R01049, EC 2.7.6.1). Catalysed by ribose-phosphate pyrophosphokinase: prs (CGRAC_1663).
- 1-(5'-Phosphoribosyl)-5-amino-4-imidazolecarboxamide <=> 5-Amino-4-imidazolecarboxyamide. 1-(5'-Phosphoribosyl)-5-amino-4-imidazolecarboxamide + Diphosphate <=> 5-Amino-4-imidazolecarboxyamide + 5-Phospho-alpha-D-ribose 1-diphosphate (R04378, EC 2.4.2.7). Catalysed by adenine phosphoribosyltransferase: apt (CGRAC_1106).
- dAMP <=> dADP. ATP + dAMP <=> ADP + dADP (R01547, EC 2.7.4.3). Catalysed by adenylate kinase: adk.
- dAMP <=> Deoxyadenosine. dAMP + H2O <=> Deoxyadenosine + Orthophosphate (R02088, EC 3.1.3.5). Catalysed by 5'/3'-nucleotidase: surE.
- AMP <=> Adenine. AMP + Diphosphate <=> Adenine + 5-Phospho-alpha-D-ribose 1-diphosphate (R00190, EC 2.4.2.7). Catalysed by adenine phosphoribosyltransferase: apt.
- Adenosine <=> Adenine. Adenosine + Orthophosphate <=> Adenine + alpha-D-Ribose 1-phosphate (R01561, EC 2.4.2.1). Catalysed by purine-nucleoside/S-methyl-5'-thioadenosine phosphorylase / adenosine deaminase: CGRAC_0837.
- Xanthine => Xanthosine 5'-phosphate. Xanthosine 5'-phosphate + Diphosphate <=> Xanthine + 5-Phospho-alpha-D-ribose 1-diphosphate (R02142, EC 2.4.2.22). Catalysed by xanthine phosphoribosyltransferase: CGRAC_1023.
- Xanthosine 5'-phosphate => Xanthosine. Xanthosine 5'-phosphate + H2O <=> Xanthosine + Orthophosphate (R02719, EC 3.1.3.5). Catalysed by 5'/3'-nucleotidase: surE.
- ADP => P1,P4-Bis(5'-adenosyl)tetraphosphate. ADP + ATP <=> Orthophosphate + P1,P4-Bis(5'-adenosyl)tetraphosphate (R00126, EC 2.7.7.53). Catalysed by ATP adenylyltransferase: CGRAC_0792.
- 3',5'-Cyclic AMP => AMP. 3',5'-Cyclic AMP + H2O <=> AMP (R00191, EC 3.1.4.17). Catalysed by 3',5'-cyclic-nucleotide phosphodiesterase: CGRAC_0899.
- ATP => dATP. ATP + Formate <=> dATP + CO2 + H2O (R11634, EC 1.1.98.6). Catalysed by ribonucleoside-triphosphate reductase (formate): nrdD2 (CGRAC_0504).
- Guanine => GMP. GMP + Diphosphate <=> Guanine + 5-Phospho-alpha-D-ribose 1-diphosphate (R01229, EC 2.4.2.22). Catalysed by xanthine phosphoribosyltransferase: CGRAC_1023.
- dGTP => dGMP. dGTP + H2O <=> dGMP + Diphosphate (R01855, EC 3.6.1.-). Catalysed by XTP/dITP diphosphohydrolase: CGRAC_2054.
- dGMP <=> Deoxyguanosine. dGMP + H2O <=> Deoxyguanosine + Orthophosphate (R01968, EC 3.1.3.5). Catalysed by 5'/3'-nucleotidase: surE.
- dGMP <=> dGDP. ATP + dGMP <=> ADP + dGDP (R02090, EC 2.7.4.8). Catalysed by guanylate kinase: gmk.
- N6-Succino-2-amino-2'-deoxyadenylate => dZMP. N6-Succino-2-amino-2'-deoxyadenylate <=> dZMP + Fumarate (R12851, EC 4.3.2.2). Catalysed by adenylosuccinate lyase: purB.
- dZMP => dZDP. dZMP + ATP <=> dZDP + ADP (R12852, EC 2.7.4.8). Catalysed by guanylate kinase: gmk.
- dZDP => dZTP. dZDP + ATP <=> dZTP + ADP (R12853, EC 2.7.4.6). Catalysed by nucleoside-diphosphate kinase: ndk.
- GTP => Guanosine 3'-diphosphate 5'-triphosphate. ATP + GTP <=> AMP + Guanosine 3'-diphosphate 5'-triphosphate (R00429, EC 2.7.6.5). Catalysed by GTP diphosphokinase / guanosine-3',5'-bis(diphosphate) 3'-diphosphatase: spoT (CGRAC_0710).
- Guanosine 3'-diphosphate 5'-triphosphate <=> Guanosine 3',5'-bis(diphosphate). Guanosine 3'-diphosphate 5'-triphosphate + H2O <=> Guanosine 3',5'-bis(diphosphate) + Orthophosphate (R03409, EC 3.6.1.11, 3.6.1.40). Catalysed by exopolyphosphatase / guanosine-5'-triphosphate,3'-diphosphate pyrophosphatase: gppA (CGRAC_1830).
- Guanosine 3',5'-bis(diphosphate) <=> GDP. Guanosine 3',5'-bis(diphosphate) + H2O <=> GDP + Diphosphate (R00336, EC 3.1.7.2). Catalysed by GTP diphosphokinase / guanosine-3',5'-bis(diphosphate) 3'-diphosphatase: spoT.
- 3',5'-Cyclic GMP => GMP. 3',5'-Cyclic GMP + H2O <=> GMP (R01234, EC 3.1.4.17). Catalysed by 3',5'-cyclic-nucleotide phosphodiesterase: CGRAC_0899.
- GTP => dGTP. GTP + Formate <=> dGTP + CO2 + H2O (R11633, EC 1.1.98.6). Catalysed by ribonucleoside-triphosphate reductase (formate): nrdD2.
- IDP <=> ITP. ATP + IDP <=> ADP + ITP (R00722, EC 2.7.4.6). Catalysed by nucleoside-diphosphate kinase: ndk.
- ITP => IMP. ITP + H2O <=> IMP + Diphosphate (R00720, EC 3.6.1.66). Catalysed by XTP/dITP diphosphohydrolase: CGRAC_2054.
- alpha-D-Ribose 1-phosphate <=> D-Ribose 5-phosphate (R01057, EC 5.4.2.2). Catalysed by phosphomannomutase / phosphoglucomutase: CGRAC_1640.
- XTP => Xanthosine 5'-phosphate. XTP + H2O <=> Xanthosine 5'-phosphate + Diphosphate (R02720, EC 3.6.1.66). Catalysed by XTP/dITP diphosphohydrolase: CGRAC_2054.
- dIDP <=> dITP. ATP + dIDP <=> ADP + dITP (R03530, EC 2.7.4.6). Catalysed by nucleoside-diphosphate kinase: ndk.
- dITP => 2'-Deoxyinosine 5'-phosphate. dITP + H2O <=> 2'-Deoxyinosine 5'-phosphate + Diphosphate (R03531, EC 3.6.1.66). Catalysed by XTP/dITP diphosphohydrolase: CGRAC_2054.
- 3'-AMP => Adenosine. 3'-AMP + H2O <=> Adenosine + Orthophosphate (R01562, EC 3.1.3.6). Catalysed by 5'/3'-nucleotidase: surE.
- Guanosine 3'-phosphate => Guanosine. Guanosine 3'-phosphate + H2O <=> Guanosine + Orthophosphate (R02148, EC 3.1.3.6). Catalysed by 5'/3'-nucleotidase: surE.
- Sulfate => Adenylyl sulfate. ATP + Sulfate <=> Diphosphate + Adenylyl sulfate (R00529, EC 2.7.7.4). Catalysed by sulfate adenylyltransferase: sat (CGRAC_1795).
- Adenylyl sulfate => P1,P4-Bis(5'-adenosyl)tetraphosphate. Adenylyl sulfate + ATP <=> Sulfate + P1,P4-Bis(5'-adenosyl)tetraphosphate (R01618, EC 2.7.7.53). Catalysed by ATP adenylyltransferase: CGRAC_0792.

Modules complete in this genome
- Adenine ribonucleotide biosynthesis, IMP => ADP,ATP (M00049)
- Guanine ribonucleotide biosynthesis, IMP => GDP,GTP (M00050)
- Deoxyribonucleotide biosynthesis, ADP/GDP/CDP/UDP => dATP/dGTP/dCTP/dUTP (M00053)
- PRPP biosynthesis, ribose-5P => PRPP (M00005)
